(R)-pantothenate biosynthesis in Pseudonocardia petroleophila

Class: Cofactor biosynthesis. Proteins placed by automatic annotation (unreviewed entries).

Sub-pathway: (R)-pantoate from 3-methyl-2-oxobutanoate
Step 1 of 2: 3-methyl-2-oxobutanoate hydroxymethyltransferase (EC 2.1.2.11). Genes: panB (H6H00_30790, A0A7G7MHV6)
  (6R)-5,10-methylene-5,6,7,8-tetrahydrofolate + 3-methyl-2-oxobutanoate + H2O = 2-dehydropantoate + (6S)-5,6,7,8-tetrahydrofolate [RHEA:11824]
Step 2 of 2: 2-dehydropantoate 2-reductase (EC 1.1.1.169). Genes: H6H00_16920 (A0A7G7MB02)
  (R)-pantoate + NADP(+) = 2-dehydropantoate + NADPH + H(+) [RHEA:16233]

Sub-pathway: beta-alanine from L-aspartate
Step 1 of 1: aspartate 1-decarboxylase (EC 4.1.1.11). Genes: panD (H6H00_09960, A0A7G7MN23)
  L-aspartate + H(+) = beta-alanine + CO2 [RHEA:19497]

Sub-pathway: (R)-pantothenate from (R)-pantoate and beta-alanine
Step 1 of 1: pantoate--beta-alanine ligase (AMP-forming) (EC 6.3.2.1). Genes: panC (H6H00_19135, A0A7G7MC39), panC (H6H00_09955, A0A7G7MN22)
  (R)-pantoate + beta-alanine + ATP = (R)-pantothenate + AMP + diphosphate + H(+) [RHEA:10912]
